MapMan bin: Protein biosynthesis > ribosome biogenesis > large ribosomal subunit (LSU) > LSU processome > pre-60S ribosomal subunit nuclear assembly > assembly factor (RPF1)
Species: Arabidopsis thaliana
Database: MapMan bin assignment (PLAZA 5.0)
Identifier: 17.1.2.2.1.4
Parent bin: Protein biosynthesis > ribosome biogenesis > large ribosomal subunit (LSU) > LSU processome > pre-60S ribosomal subunit nuclear assembly

Genes assigned to this bin (1):
- MEE49 (Ribosomal RNA processing Brix domain protein)
